DNA damage response > mismatch repair (MMR) > MSH2-x mismatch repair heterodimer components
Coffea canephora, MapMan bin assignment (PLAZA 5.0)

Identifier: 14.7.1
Parent bin: DNA damage response > mismatch repair (MMR)
Child terms with annotated genes: DNA damage response > mismatch repair (MMR) > MSH2-x mismatch repair heterodimer components > component MSH2 (1); DNA damage response > mismatch repair (MMR) > MSH2-x mismatch repair heterodimer components > component MSH3 (1); DNA damage response > mismatch repair (MMR) > MSH2-x mismatch repair heterodimer components > component MSH6 (1); DNA damage response > mismatch repair (MMR) > MSH2-x mismatch repair heterodimer components > component MSH7 (1)

DNA damage response > mismatch repair (MMR) > MSH2-x mismatch repair heterodimer components > component MSH2 (1):
- Cc04_g07520

DNA damage response > mismatch repair (MMR) > MSH2-x mismatch repair heterodimer components > component MSH3 (1):
Cc02_g03080

DNA damage response > mismatch repair (MMR) > MSH2-x mismatch repair heterodimer components > component MSH6 (1):
Cc01_g21360

DNA damage response > mismatch repair (MMR) > MSH2-x mismatch repair heterodimer components > component MSH7 (1):
Cc06_g09530
